Isoprenoid biosynthesis in Falsihalocynthiibacter arcticus PAMC 20958

Genome GCF_000812665.2 (Alphaproteobacteria); 8 of 18 orthologous groups present.

- GlpA, Glycerol-3-phosphate dehydrogenase (COG0578; EC 1.1.5.3): RC74_RS13130 (WP_039003845.1, 532 aa), RC74_RS13445 (WP_052274877.1, 484 aa), RC74_RS16455 (WP_039003653.1, 577 aa)
  a quinone + sn-glycerol 3-phosphate = dihydroxyacetone phosphate + a quinol
- GpsA, Glycerol-3-phosphate dehydrogenase (COG0240; EC 1.1.1.94): RC74_RS05680 (WP_039002914.1, 320 aa)
  (1) sn-glycerol 3-phosphate + NAD(+) = dihydroxyacetone phosphate + NADH + H(+). (2) sn-glycerol 3-phosphate + NADP(+) = dihydroxyacetone phosphate + NADPH + H(+)
- LldD, Isopentenyl-diphosphate delta-isomerase (COG1304; EC 5.3.3.2): RC74_RS03175 (WP_062628123.1, 387 aa)
  isopentenyl diphosphate = dimethylallyl diphosphate
- Dxr, 1-deoxy-D-xylulose 5-phosphate reductoisomerase (COG0743; EC 1.1.1.267): RC74_RS17275 (WP_039000668.1, 392 aa)
  2-C-methyl-D-erythritol 4-phosphate + NADP(+) = 1-deoxy-D-xylulose 5-phosphate + NADPH + H(+)
- IspA, Geranylgeranyl pyrophosphate synthase (COG0142; EC 2.5.1.10): RC74_RS07225 (WP_039003240.1, 289 aa)
  isopentenyl diphosphate + (2E)-geranyl diphosphate = (2E,6E)-farnesyl diphosphate + diphosphate
- IspE, 4-diphosphocytidyl-2-C-methyl-D-erythritol 2-phosphate synthase (COG1947; EC 2.7.1.148): RC74_RS08130 (WP_039001793.1, 274 aa)
  4-CDP-2-C-methyl-D-erythritol + ATP = 4-CDP-2-C-methyl-D-erythritol 2-phosphate + ADP + H(+)
- IspG, 4-hydroxy-3-methylbut-2-enyl diphosphate synthase IspG/GcpE (COG0821; EC 1.17.7.1;EC 1.17.7.3): RC74_RS15115 (WP_039002088.1, 376 aa)
  (2E)-4-hydroxy-3-methylbut-2-enyl diphosphate + 2 oxidized [2Fe-2S]-[ferredoxin] + H2O = 2-C-methyl-D-erythritol 2,4-cyclic diphosphate + 2 reduced [2Fe-2S]-[ferredoxin] + H(+); (2E)-4-hydroxy-3-methylbut-2-enyl diphosphate + oxidized [flavodoxin] + H2O + 2 H(+) = 2-C-methyl-D-erythritol 2,4-cyclic diphosphate + reduced [flavodoxin]
- IspH, 4-Hydroxy-3-methylbut-2-enyl diphosphate reductase IspH (COG0761; EC 1.17.7.4): RC74_RS08275 (WP_039001818.1, 316 aa)
  (1) isopentenyl diphosphate + 2 oxidized [2Fe-2S]-[ferredoxin] + H2O = (2E)-4-hydroxy-3-methylbut-2-enyl diphosphate + 2 reduced [2Fe-2S]-[ferredoxin] + 2 H(+). (2) dimethylallyl diphosphate + 2 oxidized [2Fe-2S]-[ferredoxin] + H2O = (2E)-4-hydroxy-3-methylbut-2-enyl diphosphate + 2 reduced [2Fe-2S]-[ferredoxin] + 2 H(+)
Not found in this genome: DAK1 (COG2376), GldA (COG0371), PksG (COG3425), HMG1 (COG1257), ERG12 (COG1577), ERG8 (COG3890), MVD1 (COG3407), Idi (COG1443), IspD (COG1211), IspF (COG0245)
